Organism: Pseudodesulfovibrio piezophilus C1TLV30. Proteins placed by automatic annotation (unreviewed entries).

Sub-pathway: 2-oxobutanoate from pyruvate
Step 1 of 3: (R)-citramalate synthase (EC 2.3.3.21). Genes: BN4_10485 (M1WUQ0)
  pyruvate + acetyl-CoA + H2O = (3R)-citramalate + CoA + H(+) [RHEA:19045]

Sub-pathway: L-isoleucine from 2-oxobutanoate
Step 1 of 4: acetolactate synthase (EC 2.2.1.6). Genes: ilvB (BN4_10368, M1WJB5), BN4_12300 (M1WMF9), ilvH (BN4_10369, M1WQB4), ilvB (BN4_10404, M1WQD3), ilvN (BN4_10405, M1WUN4)
  2 pyruvate + H(+) = (2S)-2-acetolactate + CO2 [RHEA:25249]
Step 2 of 4: ketol-acid reductoisomerase (NADP(+)) (EC 1.1.1.86); ketol-acid reductoisomerase [NAD(P)(+)] (EC 1.1.1.383). Genes: ilvC (BN4_10370, M1WUM7)
  (2R)-2,3-dihydroxy-3-methylbutanoate + NADP(+) = (2S)-2-acetolactate + NADPH + H(+) [RHEA:22068]
  (2R,3R)-2,3-dihydroxy-3-methylpentanoate + NADP(+) = (S)-2-ethyl-2-hydroxy-3-oxobutanoate + NADPH + H(+) [RHEA:13493]
Step 3 of 4: dihydroxy-acid dehydratase (EC 4.2.1.9). Genes: ilvD (BN4_11636, M1WK27)
  (2R,3R)-2,3-dihydroxy-3-methylpentanoate = (S)-3-methyl-2-oxopentanoate + H2O [RHEA:27694]
  (2R)-2,3-dihydroxy-3-methylbutanoate = 3-methyl-2-oxobutanoate + H2O [RHEA:24809]
Step 4 of 4: branched-chain-amino-acid transaminase (EC 2.6.1.42). Genes: ilvE (BN4_10245, M1WL97)
  L-isoleucine + 2-oxoglutarate = (S)-3-methyl-2-oxopentanoate + L-glutamate [RHEA:24801]
  L-leucine + 2-oxoglutarate = 4-methyl-2-oxopentanoate + L-glutamate [RHEA:18321]
  L-valine + 2-oxoglutarate = 3-methyl-2-oxobutanoate + L-glutamate [RHEA:24813]

Pathway: L-isoleucine biosynthesis (amino-acid biosynthesis) in Pseudodesulfovibrio piezophilus C1TLV30.
